A KEGG organism pathway
Organism: Clupea harengus (Atlantic herring) (Eukaryotes > Animals > Fishes > other Teleostei)
Projected from a reference pathway through KEGG orthologs, so not all of it need apply to this organism.

Interactions and regulation (reference wiring, genes placed by orthology):
* Key: -> activation, -| inhibition, => induced expression, =| repressed expression, --- binding, -+- dissociation, ..> indirect effect, -/- lost interaction, ... state change.
* ptch1/ptch2/105894152 [PTCH1] -| smo
* gpr161b -> 3',5'-Cyclic AMP
* 3',5'-Cyclic AMP -> prkacab group (prkacab, prkacbb, prkacaa, prkacba)
* prkacab group --- csnk1a1 group (csnk1a1, csnk1g1, csnk1g2b, csnk1db, csnk1da, csnk1e, 105910808 [CSNK1G]); gsk3ba/105911913 [GSK3B]
* prkacab group -> gli1 group (gli1, gli2a, gli3, 105905650 [GLI2]) (phosphorylation)
* gli1 group --- sufu; kif7
* ihha group (ihha, dhh, shhb, shha, 105891314 [IHH]) --- disp1
* hhatlb/hhatla -| hhat
* iqce --- efcab7
* the complex of arrb1/arrb2a/105904870 [ARRB] + kif3a -> gli1 group
* kif3a --- arrb1/arrb2a/105904870 [ARRB]
* arrb1/arrb2a/105904870 [ARRB] --- gpr161b
* hhip -| ihha group
* ihha group -> ptch1/ptch2/105894152 [PTCH1]; gas1a group (gas1a, lrp2b, lrp2a, boc, cdon)
* ptch1/ptch2/105894152 [PTCH1] --- gas1a group
* megf8 -| smo
* mgrn1b/mgrn1a -| smo
* mosmoa/mosmob -| smo
* grk3 --- csnk1a1 group
* grk3 -> smo
* smo -| prkacab group
* smo --- arrb1/arrb2a/105904870 [ARRB]
* csnk1a1 group -> smo (phosphorylation)
* gli1 group =| gli1 group; ptch1/ptch2/105894152 [PTCH1]; hhip; ccnd1/ccnd2b/ccndx; bcl2a/bcl2b
* cul1b/cul1a --- fbxw11a/105905987 [FBXW1_11]
* The complex of cul1b/cul1a + fbxw11a/105905987 [FBXW1_11] ubiquitinates gli1 group
* smurf2 group (smurf2, smurf1, 105900188 [SMURF], 122129433 [SMURF]) ubiquitinates ptch1/ptch2/105894152 [PTCH1]
* The complex of cul3b/122131969 [CUL3] + spop/spopla/spoplb ubiquitinates sufu
* cul3b/122131969 [CUL3] --- spop/spopla/spoplb
* The complex of spop/spopla/spoplb + cul3b/122131969 [CUL3] ubiquitinates gli1 group
* gli1 group => gli1 group; ptch1/ptch2/105894152 [PTCH1]; hhip; ccnd1/ccnd2b/ccndx; bcl2a/bcl2b

Genes:
* csnk1g1 (105889154): casein kinase I isoform X1 [K08958; EC 2.7.11.1]
* bcl2a (105889308): apoptosis regulator Bcl-2a [K02161]
* boc (105890221): brother of CDO [K20020]
* grk3 (105890237): beta-adrenergic receptor kinase 2 isoform X1 [K00910; EC 2.7.11.15]
* hhatlb (105890275): hedgehog acyltransferase like, b [K24679]
* arrb1 (105890606): beta-arrestin-1 [K04439]
* prkacab (105891269): cAMP-dependent protein kinase catalytic subunit alpha isoform X1 [K04345; EC 2.7.11.11]
* 105891314: indian hedgehog B protein [K11989]
* bcl2b (105891347): apoptosis regulator Bcl-2 isoform X1 [K02161]
* smurf2 (105891874): E3 ubiquitin-protein ligase SMURF2 isoform X1 [K04678; EC 2.3.2.26]
* kif7 (105893028): kinesin-like protein kif7 [K18806]
* fbxw11a (105893085): F-box and WD repeat domain-containing 11-A isoform X2 [K03362]
* csnk1db (105893926): casein kinase I isoform X4 [K08959; EC 2.7.11.1]
* 105894152: patched 1 [K06225]
* cul3b (105895994): cullin-3b [K03869]
* ccnd2b (105896745): G1/S-specific cyclin-D2b [K10151]
* dhh (105897284): desert hedgehog protein [K11990]
* ccndx (105897673): cyclin Dx [K10151]
* csnk1e (105897698): casein kinase I isoform X2 [K08960; EC 2.7.11.1]
* ptch2 (105898662): protein patched homolog 1 [K11101]
* mosmoa (105898706): uncharacterized protein C16orf52 homolog B isoform X2 [K23663]
* spop (105898864): speckle-type POZ protein [K10523]
* prkacbb (105899109): protein kinase, cAMP-dependent, catalytic, beta b isoform X3 [K04345; EC 2.7.11.11]
* disp1 (105899463): protein dispatched homolog 1 [K24680]
* smurf1 (105899911): E3 ubiquitin-protein ligase SMURF1 isoform X1 [K04678; EC 2.3.2.26]
* csnk1da (105899999): casein kinase I [K08959; EC 2.7.11.1]
* 105900188: E3 ubiquitin-protein ligase SMURF2 isoform X1 [K04678; EC 2.3.2.26]
* shhb (105900478): tiggy-winkle hedgehog protein [K11988]
* hhatla (105900655): hedgehog acyltransferase like, a isoform X1 [K24679]
* gas1a (105901076): growth arrest-specific protein 1a [K06232]
* gli2a (105901924): zinc finger protein GLI2a isoform X1 [K16798]
* hhat (105902272): protein-cysteine N-palmitoyltransferase HHAT [K24678; EC 2.3.1.-]
* arrb2a (105902401): arrestin, beta 2a isoform X1 [K04439]
* spopla (105902684): speckle-type POZ protein-like A [K10523]
* ihha (105903006): indian hedgehog B protein-like [K11989]
* hhip (105903536): hedgehog interacting protein [K06231]
* gsk3ba (105904055): glycogen synthase kinase-3 beta isoform X1 [K03083; EC 2.7.11.26]
* kif3a (105904263): kinesin-like protein KIF3A isoform X3 [K10394]
* cdon (105904808): cell adhesion molecule-related/down-regulated by oncogenes [K20033]
* 105904870: arrestin red cell isoform X1 [K04439]
* cul1b (105905242): cullin-1b [K03347]
* lrp2b (105905394): low-density lipoprotein receptor-related protein 2 isoform X1 [K06233]
* 105905650: zinc finger protein GLI2 [K16798]
* 105905987: F-box and WD repeat domain-containing 11-B isoform X2 [K03362]
* scube2 (105906533): signal peptide, CUB and EGF-like domain-containing protein 2 isoform X1 [K24706]
* cul1a (105907046): cullin-1a [K03347]
* mgrn1b (105907877): E3 ubiquitin-protein ligase MGRN1b isoform X3 [K10604; EC 2.3.2.27]
* lrp2a (105907931): low-density lipoprotein receptor-related protein 2a isoform X1 [K06233]
* csnk1a1 (105908144): casein kinase I isoform X1 [K08957; EC 2.7.11.1]
* gpr161b (105908991): G-protein coupled receptor 161 isoform X1 [K08439]
* mgrn1a (105910252): probable E3 ubiquitin-protein ligase MGRN1 isoform X1 [K10604; EC 2.3.2.27]
* megf8 (105910626): multiple epidermal growth factor-like domains protein 8 [K23664]
* 105910808: casein kinase I-like isoform X2 [K08958; EC 2.7.11.1]
* prkacaa (105910964): protein kinase, cAMP-dependent, catalytic, alpha, genome duplicate a isoform X1 [K04345; EC 2.7.11.11]
* ccnd1 (105911298): G1/S-specific cyclin-D1 [K04503]
* sufu (105911643): suppressor of fused homolog isoform X1 [K06229]
* spoplb (105911847): speckle-type POZ protein-like B [K10523]
* 105911913: glycogen synthase kinase-3 beta isoform X1 [K03083; EC 2.7.11.26]
* gli3 (105911983): transcriptional activator GLI3 [K06230]
* gli1 (105912212): zinc finger protein GLI1 [K16797]
* efcab7 (105913202): EF-hand calcium-binding domain-containing protein 7 [K23852]
* iqce (116219352): IQ domain-containing protein E [K24677]
* ptch1 (116224733): LOW QUALITY PROTEIN: protein patched homolog 1 [K06225]
* 122129433: E3 ubiquitin-protein ligase SMURF2-like [K04678; EC 2.3.2.26]
* mosmob (122130086): modulator of smoothened protein isoform X1 [K23663]
* prkacba (122130206): cAMP-dependent protein kinase catalytic subunit alpha-like isoform X1 [K04345; EC 2.7.11.11]
* csnk1g2b (122130445): casein kinase I isoform X1 [K08958; EC 2.7.11.1]
* smo (122130920): smoothened homolog [K06226]
* shha (122131833): sonic hedgehog protein A isoform X1 [K11988]
* 122131969: cullin-3-B-like [K03869]

Compounds on the reference map, across all species:
3',5'-Cyclic AMP

Name of this pathway: Hedgehog signaling pathway - Clupea harengus (Atlantic herring)
KEGG pathway char04340
Class: Environmental Information Processing > Signal transduction

The Hedgehog (Hh) signaling pathway has numerous roles in the control of cell proliferation, tissue patterning, stem cell maintenance and development. The primary cilium is an important center for transduction of the Hedgehog signal in vertebrates. In Hh's absence, the Ptch receptor localizes to the cilium, where it inhibits Smo activation. Gli proteins are phosphorylated by PKA, CKI and GSK3B and partially degraded into truncated Gli repressor form (GliR) that suppresses Hh target gene transcription in the nucleus. In Hh's presence, Ptch disappears from the cilium, and activated Smo contributes to the translocation of the protein complex Gli, Sufu, Kif7 to ciliary tip, where Gli dissociates from the negative regulator Sufu. The production of Gli activator form (GliA) occurs and the increased nuclear accumulation of GliA results in activation transcription of Hh target genes.

Related pathways:
* Ubiquitin mediated proteolysis
